# Protein homeostasis > proteolysis > metallopeptidase activities > aminopeptidase activities

Organism: Asparagus officinalis
Source: MapMan bin assignment (PLAZA 5.0)

Protein homeostasis > proteolysis > metallopeptidase activities > aminopeptidase activities > M24-class methionyl aminopeptidase (MAP1) (3):
evm.TU.AsparagusV1_06.1846.V1.1, evm.TU.AsparagusV1_03.1163.V1.1, evm.TU.AsparagusV1_04.3560.V1.1

Protein homeostasis > proteolysis > metallopeptidase activities > aminopeptidase activities > M24-class methionyl aminopeptidase (MAP2) (3):
evm.TU.AsparagusV1_02.391.V1.1, evm.TU.AsparagusV1_08.3181.V1.1, evm.TU.AsparagusV1_09.835.V1.1

Protein homeostasis > proteolysis > metallopeptidase activities > aminopeptidase activities > M17-class leucyl aminopeptidase (LAP) (2):
evm.TU.AsparagusV1_05.1762.V1.1, evm.TU.AsparagusV1_05.3385.V1.1

Protein homeostasis > proteolysis > metallopeptidase activities > aminopeptidase activities > M18-class aspartyl aminopeptidase (DAP) (2):
evm.TU.AsparagusV1_02.1002.V1.1, evm.TU.AsparagusV1_02.818.V1.1

Protein homeostasis > proteolysis > metallopeptidase activities > aminopeptidase activities > M1-class neutral/aromatic-hydroxyl amino acid aminopeptidase (4):
- evm.TU.AsparagusV1_01.2289.V1.1
- evm.TU.AsparagusV1_04.1863.V1.1
- evm.TU.AsparagusV1_08.3435.V1.1
- evm.TU.AsparagusV1_08.539.V1.1

Protein homeostasis > proteolysis > metallopeptidase activities > aminopeptidase activities > M20-class IAA-amino acid hydrolase (6):
- evm.TU.AsparagusV1_04.722.V1.1
- evm.TU.AsparagusV1_04.793.V1.1
- evm.TU.AsparagusV1_04.851.V1.1
- evm.TU.AsparagusV1_05.2053.V1.1
- evm.TU.AsparagusV1_05.2293.V1.1
- evm.TU.AsparagusV1_Unassigned.485.V1.1

Identifier: 19.4.5.6
Parent bin: Protein homeostasis > proteolysis > metallopeptidase activities
Child terms with annotated genes: Protein homeostasis > proteolysis > metallopeptidase activities > aminopeptidase activities > M24-class methionyl aminopeptidase (MAP1) (3); Protein homeostasis > proteolysis > metallopeptidase activities > aminopeptidase activities > M24-class methionyl aminopeptidase (MAP2) (3); Protein homeostasis > proteolysis > metallopeptidase activities > aminopeptidase activities > M17-class leucyl aminopeptidase (LAP) (2); Protein homeostasis > proteolysis > metallopeptidase activities > aminopeptidase activities > M18-class aspartyl aminopeptidase (DAP) (2); Protein homeostasis > proteolysis > metallopeptidase activities > aminopeptidase activities > M1-class neutral/aromatic-hydroxyl amino acid aminopeptidase (4); Protein homeostasis > proteolysis > metallopeptidase activities > aminopeptidase activities > M20-class IAA-amino acid hydrolase (6)
